L-serine biosynthesis in Caldimonas thermodepolymerans

Class: Amino-acid biosynthesis. Proteins placed by automatic annotation (unreviewed entries).

Sub-pathway: L-serine from 3-phospho-D-glycerate
Step 2 of 3: phosphoserine transaminase (EC 2.6.1.52). Genes: serC (C1702_11965, A0A2S5T365)
  O-phospho-L-serine + 2-oxoglutarate = 3-phosphooxypyruvate + L-glutamate [RHEA:14329]
  4-(phosphooxy)-L-threonine + 2-oxoglutarate = (R)-3-hydroxy-2-oxo-4-phosphooxybutanoate + L-glutamate [RHEA:16573]
Step 3 of 3: phosphoserine phosphatase (EC 3.1.3.3). Genes: serB (C1702_05320, A0A2S5T6S4)
  O-phospho-D-serine + H2O = D-serine + phosphate [RHEA:24873]
  O-phospho-L-serine + H2O = L-serine + phosphate [RHEA:21208]
